Acetyl-CoA biosynthesis in Arthrobacter ulcerisalmonis

Class: Metabolic intermediate biosynthesis. Proteins placed by automatic annotation (unreviewed entries).

Sub-pathway: acetyl-CoA from acetate
Step 1 of 2: acetate kinase (EC 2.7.2.1). Genes: ackA (PSET11_01402, A0A3P5WM61)
  acetate + ATP = acetyl phosphate + ADP [RHEA:11352]
Step 2 of 2: phosphate acetyltransferase (EC 2.3.1.8). Genes: pta (PSET11_01398, A0A3P5X853)
  acetyl-CoA + phosphate = acetyl phosphate + CoA [RHEA:19521]
